One subsystem of Path2Models BMID000000141973, a genome-scale metabolic model of Rickettsia parkeri (strain Portsmouth): 1 reaction and 1 gene.
The model assigns no subsystems; reactions are grouped by the KEGG pathway of their KEGG reaction, so a group may be only a fragment of its pathway. Arrows are two-way because the pipeline did not curate directions.

- H2O + 3-phenylphenol + NADP(+) <-> H(+) + dioxygen + NADPH + toluene in the intracellular. Toluene,NADPH:oxogen oxidoreductase (3-hydroxylating) (EC 1.14.13.-), encoded by MC1_02365. KEGG R03562.

Subsystem: Toluene degradation